Gut microbiome atlas model msp_0272: Alanine, aspartate and glutamate metabolism
Organism: unclassified Blautia (metagenomic species pangenome msp_0272)
18 reactions.
The model file names no subsystems; reactions are grouped by the subsystem or pathway that their identifiers have in BiGG, VMH, KEGG or MetaCyc, so a group may be only a fragment of its pathway.

reaction | equation | compartment | EC | gene rule | PMID
rxn00200: 2-Oxoglutaramate amidohydrolase | H2O + 2-Oxoglutaramate → NH3 + 2-Oxoglutarate | cytosol | 3.5.1.3 | - | -
rxn00085: L-Glutamate:NADP+ oxidoreductase (transaminating) | NADPH + 2-Oxoglutarate + L-Glutamine + H+ → NADP + 2 L-Glutamate | cytosol | 1.4.1.13 | - | -
rxn00187: L-Glutamate:ammonia ligase (ADP-forming) | ATP + NH3 + L-Glutamate → ADP + Phosphate + L-Glutamine + H+ | cytosol | 6.3.1.2 | - | -
rxn00189: L-Glutamine amidohydrolase | H2O + L-Glutamine → NH3 + L-Glutamate | cytosol | 3.5.1.2, 3.5.1.38, 6.3.5.5 | - | -
rxn00191: L-Alanine:2-oxoglutarate aminotransferase | 2-Oxoglutarate + L-Alanine ⇌ Pyruvate + L-Glutamate | cytosol | 2.6.1.2 | - | -
rxn00272: L-Alanine:glyoxylate aminotransferase | L-Alanine + Glyoxalate ⇌ Pyruvate + Glycine | cytosol | 2.6.1.44 | - | -
rxn00260: L-Aspartate:2-oxoglutarate aminotransferase | 2-Oxoglutarate + L-Aspartate ⇌ L-Glutamate + Oxaloacetate | cytosol | 2.6.1.1 | - | -
rxn01204: 4-Aminobutanoate:2-oxoglutarate aminotransferase | 2-Oxoglutarate + GABA ⇌ L-Glutamate + 4-Oxobutanoate | cytosol | 2.6.1.19 | - | -
rxn00508: Succinate-semialdehyde:NAD+ oxidoreductase | H2O + NAD + 4-Oxobutanoate → NADH + Succinate + 2 H+ | cytosol | 1.2.1.16, 1.2.1.24 | - | -
rxn00509: Succinate-semialdehyde:NADP+ oxidoreductase | H2O + NADP + 4-Oxobutanoate → NADPH + Succinate + 2 H+ | cytosol | 1.2.1.16 | - | -
rxn00555: L-Glutamine:D-fructose-6-phosphate aminotransferase (hexose | L-Glutamine + D-fructose-6-phosphate → L-Glutamate + D-Glucosamine phosphate | cytosol | 2.6.1.16 | - | -
rxn00184: L-Glutamate:NADP+ oxidoreductase (deaminating) | NADPH + NH3 + 2-Oxoglutarate + H+ → H2O + NADP + L-Glutamate | cytosol | 1.4.1.3, 1.4.1.4 | - | -
rxn00254: 2-Oxosuccinamate amidohydrolase | H2O + 2-Oxosuccinamate → NH3 + Oxaloacetate | cytosol | 3.5.1.3 | - | -
rxn00262: L-Aspartic acid:oxygen oxidoreductase (deaminating) | H2O + O2 + L-Aspartate → NH3 + H2O2 + Oxaloacetate | cytosol | 1.4.3.2, 1.4.3.16 | - | -
rxn00340: L-Aspartate:ammonia ligase (AMP-forming) | ATP + NH3 + L-Aspartate → PPi + AMP + L-Asparagine | cytosol | 6.3.1.1 | - | -
rxn00348: L-Aspartate racemase | L-Aspartate ⇌ D-Aspartate | cytosol | 5.1.1.13 | - | -
rxn01434: L-Citrulline:L-aspartate ligase (AMP-forming) | ATP + L-Aspartate + Citrulline ⇌ PPi + AMP + L-Argininosuccinate | cytosol | 6.3.4.5 | - | -
rxn00802: N-(L-Argininosuccinate) arginie-lyase | L-Argininosuccinate → L-Arginine + Fumarate | cytosol | 4.3.2.1 | - | -